Pyrimidine salvage in Candidatus Nitrotoga arctica 6680

Genome GCF_918378365.1 (Betaproteobacteria); 2 of 11 orthologous groups present.

- NrdB, Ribonucleotide reductase beta subunit (COG0208; EC 1.17.4.1): MKZ32_RS00650 (WP_239795490.1, 349 aa)
- NrdA, Ribonucleotide reductase alpha subunit (COG0209; EC 1.17.4.1): MKZ32_RS00655 (WP_239795491.1, 923 aa)
Not found in this genome: Cdd (COG0295), SsnA (COG0402), Upp (COG0035), PyrR (COG2065), Udk (COG0572), DeoA (COG0213), Tdk (COG1435), Udp (COG2820), URH1 (COG1957)
